Organism: Anabaenopsis circularis NIES-21. Proteins placed by automatic annotation (unreviewed entries).

Sub-pathway: AMP from ADP
Step 1 of 1: adenylate kinase (EC 2.7.4.3). Genes: adk (NIES21_04640, A0A1Z4GBK5), adk (NIES21_55850, A0A1Z4GQF3)
  AMP + ATP = 2 ADP [RHEA:12973]

Sub-pathway: AMP from adenine
Step 1 of 1: adenine phosphoribosyltransferase (EC 2.4.2.7). Genes: apt (NIES21_00660, A0A1Z4G9Z9)
  AMP + diphosphate = 5-phospho-alpha-D-ribose 1-diphosphate + adenine [RHEA:16609]

Pathway: AMP biosynthesis via salvage pathway (purine metabolism) in Anabaenopsis circularis NIES-21.
